Cholesterol metabolism in Pampusana beccarii

Class: Steroid metabolism. Proteins placed by automatic annotation (unreviewed entries).

Member: adrenodoxin-NADP(+) reductase (EC 1.18.1.6). Genes: Fdxr (ALOBEC_R13547, A0A7L4FV27)
  2 reduced [adrenodoxin] + NADP(+) + H(+) = 2 oxidized [adrenodoxin] + NADPH [RHEA:42312]
Member: galactosylceramidase (EC 3.2.1.46); glucosylceramidase (EC 3.2.1.45). Genes: Gba_2 (ALOBEC_R00385, A0A7L4FG41)
  a beta-D-glucosyl-(1<->1')-N-acylsphing-4-enine + cholesterol = cholesteryl 3-beta-D-glucoside + an N-acylsphing-4-enine [RHEA:58264]
  a beta-D-galactosyl-(1<->1')-N-acylsphing-4-enine + H2O = D-galactose + an N-acylsphing-4-enine [RHEA:14297]
  cholesteryl 3-beta-D-glucoside + H2O = cholesterol + D-glucose [RHEA:11956]
  beta-D-glucosyl-N-(9Z-octadecenoyl)-sphing-4E-enine + cholesterol = N-(9Z-octadecenoyl)-sphing-4-enine + cholesteryl 3-beta-D-glucoside [RHEA:58324]
  a beta-D-glucosyl-(1<->1')-N-acylsphing-4-enine + H2O = an N-acylsphing-4-enine + D-glucose [RHEA:13269]
  1-(beta-D-galactosyl)-N-dodecanoylsphing-4-enine + cholesterol = cholesteryl 3-beta-D-galactoside + N-dodecanoylsphing-4-enine [RHEA:70255]
  a beta-D-galactosyl-(1<->1')-N-acylsphing-4-enine + cholesterol = cholesteryl 3-beta-D-galactoside + an N-acylsphing-4-enine [RHEA:70235]
  a beta-D-xylosyl-(1<->1')-N-acylsphing-4-enine + cholesterol = cholesteryl 3-beta-D-xyloside + an N-acylsphing-4-enine [RHEA:70239]
  beta-D-glucosyl-N-dodecanoylsphing-4-enine + cholesterol = N-dodecanoylsphing-4-enine + cholesteryl 3-beta-D-glucoside [RHEA:70307]
  beta-D-glucosyl-(1<->1)-N-octadecanoylsphing-4-enine + cholesterol = cholesteryl 3-beta-D-glucoside + N-octadecanoylsphing-4-enine [RHEA:70311]
  beta-D-xylosyl-(1<->1')-N-(9Z-octadecenoyl)-sphing-4-enine + cholesterol = cholesteryl 3-beta-D-xyloside + N-(9Z-octadecenoyl)-sphing-4-enine [RHEA:70251]
  beta-D-glucosyl-N-octanoylsphing-4E-enine + cholesterol = N-octanoylsphing-4-enine + cholesteryl 3-beta-D-glucoside [RHEA:70303]
  beta-D-glucosyl-(1<->1')-N-(15Z-tetracosenoyl)-sphing-4-enine + cholesterol = N-(15Z-tetracosenoyl)-sphing-4-enine + cholesteryl 3-beta-D-glucoside [RHEA:70315]
Member: galactosylceramidase (EC 3.2.1.46); glucosylceramidase (EC 3.2.1.45). Genes: Gba_3 (ALOBEC_R00387, A0A7L4FGE1)
  beta-D-glucosyl-N-(9Z-octadecenoyl)-sphing-4E-enine + cholesterol = N-(9Z-octadecenoyl)-sphing-4-enine + cholesteryl 3-beta-D-glucoside [RHEA:58324]
  a beta-D-galactosyl-(1<->1')-N-acylsphing-4-enine + cholesterol = cholesteryl 3-beta-D-galactoside + an N-acylsphing-4-enine [RHEA:70235]
  1-(beta-D-galactosyl)-N-dodecanoylsphing-4-enine + cholesterol = cholesteryl 3-beta-D-galactoside + N-dodecanoylsphing-4-enine [RHEA:70255]
  a beta-D-galactosyl-(1<->1')-N-acylsphing-4-enine + H2O = D-galactose + an N-acylsphing-4-enine [RHEA:14297]
  a beta-D-glucosyl-(1<->1')-N-acylsphing-4-enine + cholesterol = cholesteryl 3-beta-D-glucoside + an N-acylsphing-4-enine [RHEA:58264]
  a beta-D-glucosyl-(1<->1')-N-acylsphing-4-enine + H2O = an N-acylsphing-4-enine + D-glucose [RHEA:13269]
  cholesteryl 3-beta-D-glucoside + H2O = cholesterol + D-glucose [RHEA:11956]
  beta-D-xylosyl-(1<->1')-N-(9Z-octadecenoyl)-sphing-4-enine + cholesterol = cholesteryl 3-beta-D-xyloside + N-(9Z-octadecenoyl)-sphing-4-enine [RHEA:70251]
  a beta-D-xylosyl-(1<->1')-N-acylsphing-4-enine + cholesterol = cholesteryl 3-beta-D-xyloside + an N-acylsphing-4-enine [RHEA:70239]
  beta-D-glucosyl-N-octanoylsphing-4E-enine + cholesterol = N-octanoylsphing-4-enine + cholesteryl 3-beta-D-glucoside [RHEA:70303]
  beta-D-glucosyl-(1<->1')-N-(15Z-tetracosenoyl)-sphing-4-enine + cholesterol = N-(15Z-tetracosenoyl)-sphing-4-enine + cholesteryl 3-beta-D-glucoside [RHEA:70315]
  beta-D-glucosyl-(1<->1)-N-octadecanoylsphing-4-enine + cholesterol = cholesteryl 3-beta-D-glucoside + N-octadecanoylsphing-4-enine [RHEA:70311]
  beta-D-glucosyl-N-dodecanoylsphing-4-enine + cholesterol = N-dodecanoylsphing-4-enine + cholesteryl 3-beta-D-glucoside [RHEA:70307]
Member: galactosylceramidase (EC 3.2.1.46); glucosylceramidase (EC 3.2.1.45). Genes: Gba_1 (ALOBEC_R00384, A0A7L4FIP8)
  beta-D-glucosyl-N-(9Z-octadecenoyl)-sphing-4E-enine + cholesterol = N-(9Z-octadecenoyl)-sphing-4-enine + cholesteryl 3-beta-D-glucoside [RHEA:58324]
  a beta-D-galactosyl-(1<->1')-N-acylsphing-4-enine + cholesterol = cholesteryl 3-beta-D-galactoside + an N-acylsphing-4-enine [RHEA:70235]
  1-(beta-D-galactosyl)-N-dodecanoylsphing-4-enine + cholesterol = cholesteryl 3-beta-D-galactoside + N-dodecanoylsphing-4-enine [RHEA:70255]
  a beta-D-galactosyl-(1<->1')-N-acylsphing-4-enine + H2O = D-galactose + an N-acylsphing-4-enine [RHEA:14297]
  a beta-D-glucosyl-(1<->1')-N-acylsphing-4-enine + cholesterol = cholesteryl 3-beta-D-glucoside + an N-acylsphing-4-enine [RHEA:58264]
  a beta-D-glucosyl-(1<->1')-N-acylsphing-4-enine + H2O = an N-acylsphing-4-enine + D-glucose [RHEA:13269]
  cholesteryl 3-beta-D-glucoside + H2O = cholesterol + D-glucose [RHEA:11956]
  beta-D-glucosyl-(1<->1)-N-octadecanoylsphing-4-enine + cholesterol = cholesteryl 3-beta-D-glucoside + N-octadecanoylsphing-4-enine [RHEA:70311]
  beta-D-xylosyl-(1<->1')-N-(9Z-octadecenoyl)-sphing-4-enine + cholesterol = cholesteryl 3-beta-D-xyloside + N-(9Z-octadecenoyl)-sphing-4-enine [RHEA:70251]
  a beta-D-xylosyl-(1<->1')-N-acylsphing-4-enine + cholesterol = cholesteryl 3-beta-D-xyloside + an N-acylsphing-4-enine [RHEA:70239]
  beta-D-glucosyl-N-dodecanoylsphing-4-enine + cholesterol = N-dodecanoylsphing-4-enine + cholesteryl 3-beta-D-glucoside [RHEA:70307]
  beta-D-glucosyl-N-octanoylsphing-4E-enine + cholesterol = N-octanoylsphing-4-enine + cholesteryl 3-beta-D-glucoside [RHEA:70303]
  beta-D-glucosyl-(1<->1')-N-(15Z-tetracosenoyl)-sphing-4-enine + cholesterol = N-(15Z-tetracosenoyl)-sphing-4-enine + cholesteryl 3-beta-D-glucoside [RHEA:70315]
Member: glucosylceramidase (EC 3.2.1.45); galactosylceramidase (EC 3.2.1.46). Genes: Gba_0 (ALOBEC_R00380, A0A7L4FH05)
  a beta-D-galactosyl-(1<->1')-N-acylsphing-4-enine + cholesterol = cholesteryl 3-beta-D-galactoside + an N-acylsphing-4-enine [RHEA:70235]
  1-(beta-D-galactosyl)-N-dodecanoylsphing-4-enine + cholesterol = cholesteryl 3-beta-D-galactoside + N-dodecanoylsphing-4-enine [RHEA:70255]
  beta-D-glucosyl-N-(9Z-octadecenoyl)-sphing-4E-enine + cholesterol = N-(9Z-octadecenoyl)-sphing-4-enine + cholesteryl 3-beta-D-glucoside [RHEA:58324]
  a beta-D-glucosyl-(1<->1')-N-acylsphing-4-enine + H2O = an N-acylsphing-4-enine + D-glucose [RHEA:13269]
  a beta-D-galactosyl-(1<->1')-N-acylsphing-4-enine + H2O = D-galactose + an N-acylsphing-4-enine [RHEA:14297]
  cholesteryl 3-beta-D-glucoside + H2O = cholesterol + D-glucose [RHEA:11956]
  a beta-D-glucosyl-(1<->1')-N-acylsphing-4-enine + cholesterol = cholesteryl 3-beta-D-glucoside + an N-acylsphing-4-enine [RHEA:58264]
  a beta-D-xylosyl-(1<->1')-N-acylsphing-4-enine + cholesterol = cholesteryl 3-beta-D-xyloside + an N-acylsphing-4-enine [RHEA:70239]
  beta-D-xylosyl-(1<->1')-N-(9Z-octadecenoyl)-sphing-4-enine + cholesterol = cholesteryl 3-beta-D-xyloside + N-(9Z-octadecenoyl)-sphing-4-enine [RHEA:70251]
  beta-D-glucosyl-(1<->1)-N-octadecanoylsphing-4-enine + cholesterol = cholesteryl 3-beta-D-glucoside + N-octadecanoylsphing-4-enine [RHEA:70311]
  beta-D-glucosyl-N-octanoylsphing-4E-enine + cholesterol = N-octanoylsphing-4-enine + cholesteryl 3-beta-D-glucoside [RHEA:70303]
  beta-D-glucosyl-(1<->1')-N-(15Z-tetracosenoyl)-sphing-4-enine + cholesterol = N-(15Z-tetracosenoyl)-sphing-4-enine + cholesteryl 3-beta-D-glucoside [RHEA:70315]
  beta-D-glucosyl-N-dodecanoylsphing-4-enine + cholesterol = N-dodecanoylsphing-4-enine + cholesteryl 3-beta-D-glucoside [RHEA:70307]
Other members. Genes: Star_0 (ALOBEC_R11999, A0A7L4FC24), Star_1 (ALOBEC_R12206, A0A7L4FXR2)
